Organism: Mixta theicola. Proteins placed by automatic annotation (unreviewed entries).

Sub-pathway: AMP from IMP
Step 1 of 2: adenylosuccinate synthase (EC 6.3.4.4). Genes: purA (COO59_07420, A0A2K1QBC2)
  IMP + L-aspartate + GTP = N(6)-(1,2-dicarboxyethyl)-AMP + GDP + phosphate + 2 H(+) [RHEA:15753]
Step 2 of 2: adenylosuccinate lyase (EC 4.3.2.2). Genes: COO59_00540 (A0A2K1QE88)
  (2S)-2-[5-amino-1-(5-phospho-beta-D-ribosyl)imidazole-4-carboxamido]succinate = 5-amino-1-(5-phospho-beta-D-ribosyl)imidazole-4-carboxamide + fumarate [RHEA:23920]
  N(6)-(1,2-dicarboxyethyl)-AMP = fumarate + AMP [RHEA:16853]

Pathway: AMP biosynthesis via de novo pathway (purine metabolism) in Mixta theicola.
